Organism: Cenchrus purpureus
Source: MapMan bin assignment (PLAZA 5.0)

Genes assigned to this bin (1):
- GWHGAORA019759

MapMan bin: Protein biosynthesis > organelle machinery > plastidial ribosome > small ribosomal subunit proteome > component psRPS9
Identifier: 17.7.2.2.9
Parent bin: Protein biosynthesis > organelle machinery > plastidial ribosome > small ribosomal subunit proteome
